Ergothioneine biosynthesis in Saccharopolyspora erythraea NRRL 2338

Class: Amino-acid biosynthesis. Proteins placed by automatic annotation (unreviewed entries).

Member: glutamate--cysteine ligase (EC 6.3.2.2). Genes: gshA (SACE_3826, A4FGC2)
  L-cysteine + L-glutamate + ATP = gamma-L-glutamyl-L-cysteine + ADP + phosphate + H(+) [RHEA:13285]
Member: L-histidine N(alpha)-methyltransferase (EC 2.1.1.44). Genes: egtD (SACE_3823, A4FGB9)
  L-histidine + 3 S-adenosyl-L-methionine = hercynine + 3 S-adenosyl-L-homocysteine + 3 H(+) [RHEA:38471]
Member: gamma-glutamyl hercynylcysteine S-oxide synthase (EC 1.14.99.50). Genes: egtB (SACE_3825, A4FGC1)
  gamma-L-glutamyl-L-cysteine + hercynine + O2 = gamma-L-glutamyl-hercynylcysteine S-oxide + H2O [RHEA:42672]
Member: gamma-glutamyl hercynylcysteine S-oxide hydrolase (EC 3.5.1.118). Genes: cbiN (SACE_3824, A4FGC0)
  gamma-L-glutamyl-hercynylcysteine S-oxide + H2O = S-(hercyn-2-yl)-L-cysteine S-oxide + L-glutamate [RHEA:42684]
